# Solute transport > carrier-mediated transport > DMT superfamily > solute transporter (TPPT)

Organism: Capsicum annuum
Source: MapMan bin assignment (PLAZA 5.0)

Genes assigned to this bin (7):
- CAN.G154.2
- CAN.G273.22
- CAN.G397.32
- CAN.G397.33
- CAN.G65.191
- CAN.G68.19
- CAN.G900.32

Identifier: 24.2.1.7
Parent bin: Solute transport > carrier-mediated transport > DMT superfamily
